# Valine, leucine and isoleucine degradation - Kaistella carnis
KEGG pathway ccas00280
Organism: Kaistella carnis (Prokaryotes > Bacteria > Bacteroidota > Kaistella)
The steps and any description are KEGG's general ones. This genome's genes are matched to them by orthology.
Class: Metabolism > Amino acid metabolism

Propanoyl-CoA metabolism, propanoyl-CoA => succinyl-CoA (module M00741, partly present)
1) Propanoyl-CoA => (S)-Methylmalonyl-CoA. Reaction R01859. No gene is listed for this step.
2) (S)-Methylmalonyl-CoA <=> (R)-Methylmalonyl-CoA. (R)-Methylmalonyl-CoA <=> (S)-Methylmalonyl-CoA (R02765, EC 5.1.99.1). Catalysed by methylmalonyl-CoA/ethylmalonyl-CoA epimerase: mce (EIB73_04885).
3) (R)-Methylmalonyl-CoA <=> Succinyl-CoA (R00833, EC 5.4.99.2). Catalysed by methylmalonyl-CoA mutase: EIB73_03740, EIB73_11005.

Further reactions
L-Leucine <=> 4-Methyl-2-oxopentanoate. L-Leucine + 2-Oxoglutarate <=> 4-Methyl-2-oxopentanoate + L-Glutamate (R01090, EC 2.6.1.42). Catalysed by branched-chain amino acid aminotransferase: EIB73_02535, EIB73_09925.
4-Methyl-2-oxopentanoate + Thiamin diphosphate => 3-Methyl-1-hydroxybutyl-ThPP. 4-Methyl-2-oxopentanoate + Thiamin diphosphate <=> 3-Methyl-1-hydroxybutyl-ThPP + CO2 (R07601, EC 1.2.4.4). Catalysed by 2-oxoisovalerate dehydrogenase E1 component: EIB73_02750.
3-Methyl-1-hydroxybutyl-ThPP + Enzyme N6-(lipoyl)lysine <=> [Dihydrolipoyllysine-residue (2-methylpropanoyl)transferase] S-(3-methylbutanoyl)dihydrolipoyllysine + Thiamin diphosphate (R07602, EC 1.2.4.4). Catalysed by 2-oxoisovalerate dehydrogenase E1 component: EIB73_02750.
Enzyme N6-(dihydrolipoyl)lysine => Enzyme N6-(lipoyl)lysine. Enzyme N6-(dihydrolipoyl)lysine + NAD+ <=> Enzyme N6-(lipoyl)lysine + NADH + H+ (R07618, EC 1.8.1.4). Catalysed by dihydrolipoyl dehydrogenase: lpdA (EIB73_03355), lpdA (EIB73_04320).
3-Methylcrotonyl-CoA => 3-Methylglutaconyl-CoA. ATP + 3-Methylcrotonyl-CoA + HCO3- <=> ADP + Orthophosphate + 3-Methylglutaconyl-CoA (R04138, EC 6.4.1.4). Catalysed by 3-methylcrotonyl-CoA carboxylase beta subunit: EIB73_06830.
(S)-3-Hydroxy-3-methylglutaryl-CoA => Acetoacetate. (S)-3-Hydroxy-3-methylglutaryl-CoA <=> Acetyl-CoA + Acetoacetate (R01360, EC 4.1.3.4). Catalysed by hydroxymethylglutaryl-CoA lyase: EIB73_11240.
3-Methyl-2-oxobutanoic acid + Thiamin diphosphate => 2-Methyl-1-hydroxypropyl-ThPP. 3-Methyl-2-oxobutanoic acid + Thiamin diphosphate <=> 2-Methyl-1-hydroxypropyl-ThPP + CO2 (R07599, EC 1.2.4.4). Catalysed by 2-oxoisovalerate dehydrogenase E1 component: EIB73_02750.
2-Methyl-1-hydroxypropyl-ThPP + Enzyme N6-(lipoyl)lysine <=> [Dihydrolipoyllysine-residue (2-methylpropanoyl)transferase] S-(2-methylpropanoyl)dihydrolipoyllysine + Thiamin diphosphate (R07600, EC 1.2.4.4). Catalysed by 2-oxoisovalerate dehydrogenase E1 component: EIB73_02750.
(S)-3-Methyl-2-oxopentanoic acid + Thiamin diphosphate => 2-Methyl-1-hydroxybutyl-ThPP. (S)-3-Methyl-2-oxopentanoic acid + Thiamin diphosphate <=> 2-Methyl-1-hydroxybutyl-ThPP + CO2 (R07603, EC 1.2.4.4). Catalysed by 2-oxoisovalerate dehydrogenase E1 component: EIB73_02750.
Enzyme N6-(lipoyl)lysine + 2-Methyl-1-hydroxybutyl-ThPP => [Dihydrolipoyllysine-residue (2-methylpropanoyl)transferase] S-(2-methylbutanoyl)dihydrolipoyllysine + Thiamin diphosphate. 2-Methyl-1-hydroxybutyl-ThPP + Enzyme N6-(lipoyl)lysine <=> [Dihydrolipoyllysine-residue (2-methylpropanoyl)transferase] S-(2-methylbutanoyl)dihydrolipoyllysine + Thiamin diphosphate (R07604, EC 1.2.4.4). Catalysed by 2-oxoisovalerate dehydrogenase E1 component: EIB73_02750.
(2S,3S)-3-Hydroxy-2-methylbutanoyl-CoA <=> 2-Methylacetoacetyl-CoA. (2S,3S)-3-Hydroxy-2-methylbutanoyl-CoA + NAD+ <=> 2-Methylacetoacetyl-CoA + NADH + H+ (R04203, EC 1.1.1.35). Catalysed by 3-hydroxyacyl-CoA dehydrogenase: EIB73_05985.
2-Methylacetoacetyl-CoA => Propanoyl-CoA + Acetyl-CoA. Propanoyl-CoA + Acetyl-CoA <=> CoA + 2-Methylacetoacetyl-CoA (R00927, EC 2.3.1.16). Catalysed by acetyl-CoA acyltransferase: EIB73_03795.
Acetyl-CoA <=> Acetoacetyl-CoA. 2 Acetyl-CoA <=> CoA + Acetoacetyl-CoA (R00238, EC 2.3.1.16, 2.3.1.9). Catalysed by acetyl-CoA C-acetyltransferase: EIB73_03665; acetyl-CoA acyltransferase: EIB73_03795.
(S)-Methylmalonate semialdehyde => Methylmalonate. (S)-Methylmalonate semialdehyde + NAD+ + H2O <=> Methylmalonate + NADH + H+ (R03869, EC 1.2.1.3). Catalysed by aldehyde dehydrogenase (NAD+): EIB73_00960, EIB73_14005.
Acetoacetate <=> Acetoacetyl-CoA. Succinyl-CoA + Acetoacetate <=> Succinate + Acetoacetyl-CoA (R00410, EC 2.8.3.5). Catalysed by 3-oxoacid CoA-transferase subunit A: EIB73_01360; 3-oxoacid CoA-transferase subunit B: EIB73_01390.
L-Valine <=> 3-Methyl-2-oxobutanoic acid. L-Valine + 2-Oxoglutarate <=> 3-Methyl-2-oxobutanoic acid + L-Glutamate (R01214, EC 2.6.1.42). Catalysed by branched-chain amino acid aminotransferase: EIB73_02535, EIB73_09925.
L-Isoleucine <=> (S)-3-Methyl-2-oxopentanoic acid. L-Isoleucine + 2-Oxoglutarate <=> (S)-3-Methyl-2-oxopentanoic acid + L-Glutamate (R02199, EC 2.6.1.42). Catalysed by branched-chain amino acid aminotransferase: EIB73_02535, EIB73_09925.

Compounds on the reference map, across all species
Acetyl-CoA; Thiamin diphosphate; Succinyl-CoA; Propanoyl-CoA; L-Leucine; 3-Methyl-2-oxobutanoic acid; Acetoacetate; L-Valine; 4-Methyl-2-oxopentanoate; Acetoacetyl-CoA; 2-Methyl-3-oxopropanoate; (S)-3-Hydroxy-3-methylglutaryl-CoA; L-Isoleucine; 2-Methylpropanoyl-CoA; (S)-3-Methyl-2-oxopentanoic acid; (S)-Methylmalonyl-CoA; (R)-3-Amino-2-methylpropanoate; (R)-Methylmalonyl-CoA; Methylmalonate; 3-Methylbutanoyl-CoA; 3-Methylcrotonyl-CoA; 3-Methylglutaconyl-CoA; L-3-Aminoisobutanoate; 2-Methylacetoacetyl-CoA; 2-Methylbut-2-enoyl-CoA; 2-Methylprop-2-enoyl-CoA; (2S,3S)-3-Hydroxy-2-methylbutanoyl-CoA; Branched chain fatty acid; 3-Hydroxyisovaleryl-CoA; (S)-3-Hydroxyisobutyryl-CoA; (S)-3-Hydroxyisobutyrate; (S)-Methylmalonate semialdehyde; Enzyme N6-(lipoyl)lysine; Enzyme N6-(dihydrolipoyl)lysine; 3-Methyl-1-hydroxybutyl-ThPP; [Dihydrolipoyllysine-residue (2-methylpropanoyl)transferase] S-(3-methylbutanoyl)dihydrolipoyllysine; 2-Methyl-1-hydroxypropyl-ThPP; [Dihydrolipoyllysine-residue (2-methylpropanoyl)transferase] S-(2-methylpropanoyl)dihydrolipoyllysine; 2-Methyl-1-hydroxybutyl-ThPP; [Dihydrolipoyllysine-residue (2-methylpropanoyl)transferase] S-(2-methylbutanoyl)dihydrolipoyllysine; (S)-2-Methylbutanoyl-CoA; 3-Hydroxyisovalerate

Related pathways
Citrate cycle (TCA cycle); Pyrimidine metabolism; Valine, leucine and isoleucine biosynthesis; Propanoate metabolism; Terpenoid backbone biosynthesis
